Organism: Eutrema salsugineum
Source: PlantRegMap
Method: promoter motif matches that lie in conserved elements or pass the FunTFBS conservation filter

Targets with a functional binding site (FunTFBS) (49):
Thhalv10000386m.g, Thhalv10000657m.g, Thhalv10003241m.g, Thhalv10003634m.g, Thhalv10003894m.g, Thhalv10003902m.g, Thhalv10004423m.g, Thhalv10005957m.g, Thhalv10005967m.g, Thhalv10006565m.g, Thhalv10007497m.g, Thhalv10007632m.g, Thhalv10010482m.g, Thhalv10010606m.g, Thhalv10012389m.g, Thhalv10012540m.g, Thhalv10013978m.g, Thhalv10014724m.g, Thhalv10014775m.g, Thhalv10015145m.g, Thhalv10015753m.g, Thhalv10016154m.g, Thhalv10016195m.g, Thhalv10016407m.g, Thhalv10016568m.g,
Thhalv10016727m.g, Thhalv10016898m.g, Thhalv10017394m.g, Thhalv10018032m.g, Thhalv10019204m.g, Thhalv10019285m.g, Thhalv10019384m.g, Thhalv10020294m.g, Thhalv10020829m.g, Thhalv10020875m.g, Thhalv10020987m.g, Thhalv10021129m.g, Thhalv10021182m.g, Thhalv10021442m.g, Thhalv10021806m.g, Thhalv10021855m.g, Thhalv10022688m.g, Thhalv10023716m.g, Thhalv10023726m.g, Thhalv10023896m.g, Thhalv10024980m.g, Thhalv10025207m.g, Thhalv10025854m.g, Thhalv10028375m.g

Targets with a motif in a conserved element (55):
Thhalv10002605m.g, Thhalv10018225m.g, Thhalv10001013m.g, Thhalv10027624m.g, Thhalv10002045m.g, Thhalv10005971m.g, Thhalv10024262m.g, Thhalv10016642m.g, Thhalv10017393m.g, Thhalv10013274m.g, Thhalv10023950m.g, Thhalv10029514m.g, Thhalv10020528m.g, Thhalv10001454m.g, Thhalv10026267m.g, Thhalv10013014m.g, Thhalv10026014m.g, Thhalv10009171m.g, Thhalv10011848m.g, Thhalv10005093m.g, Thhalv10004613m.g, Thhalv10026910m.g, Thhalv10016429m.g, Thhalv10004995m.g, Thhalv10025494m.g,
Thhalv10005445m.g, Thhalv10000217m.g, Thhalv10008353m.g, Thhalv10006858m.g, Thhalv10016370m.g, Thhalv10001597m.g, Thhalv10021225m.g, Thhalv10021539m.g, Thhalv10025556m.g, Thhalv10026945m.g, Thhalv10004677m.g, Thhalv10012050m.g, Thhalv10024661m.g, Thhalv10024264m.g, Thhalv10027336m.g, Thhalv10014864m.g, Thhalv10005179m.g, Thhalv10006389m.g, Thhalv10000308m.g, Thhalv10018683m.g, Thhalv10021708m.g, Thhalv10016551m.g, Thhalv10025799m.g, Thhalv10014828m.g, Thhalv10005918m.g,
Thhalv10024015m.g, Thhalv10007673m.g, Thhalv10027566m.g, Thhalv10001632m.g, Thhalv10005580m.g

Regulon: Thhalv10021220m.g targets
